D-glucarate degradation in Mycolicibacterium cosmeticum

Class: Carbohydrate acid metabolism. Proteins placed by automatic annotation (unreviewed entries).

Sub-pathway: 2,5-dioxopentanoate from D-glucarate
Step 2 of 2: 5-dehydro-4-deoxyglucarate dehydratase (EC 4.2.1.41). Genes: BN977_02402 (W9BKB2)
  5-dehydro-4-deoxy-D-glucarate + H(+) = 2,5-dioxopentanoate + CO2 + H2O [RHEA:24608]
